chitin degradation III (carnivorous plants)

Organism: Oryza nivara
Source: OnivaraCyc enzyme list, placed on PMN pathways by enzyme name (computationally predicted pathway/genome database)

Identifier: PWY-6814
Pathway class: Chitin Degradation
Evidence in the reference record: computational

Summary (from the reference record of this pathway):
A few plants have specialized their physiology to consume and digest insects as a source of nutrients [PMID 20009546]. There are several species of such carnivorous plants, Nepenthes popularly known as the pitcher plant is one such plant. The pitchers are specialized morphological adaptations geared to trap, retain and digest insects [PMID 21135573]. The pitcher contains fluids rich in digestive enzymes and is highly acidic. Studies have shown that, when a prey is trapped, the pH in the picther fluid drops. This is considered a significant step for digestion and absorption of prey-derived nutrients. The lowering of pH or acidification is brought about by proton-pumps. In this study [PMID 11525511], three kinds of pumps were identified which are spatially distributed in the pitchers. Plasma-membrane (PM) H+-ATPase gene, NaPHA3, was considerably higher in the pitchers followed by the putative vacuolar H+-ATPase gene, NaVHA1, or the putative vacuolar H+-pyrophosphatase gene, NaV-HP1. Expression analysis showed that PM H+-ATPase gene, Na-PHA1, was seen in the head cells of digestive glands in the lower part of pitchers, where proton extrusion may occur [PMID 11525511]. Several other enzymes are reported in the pitcher fluids such as beta-D-xylosidase, beta-1,3-glucanase and chitinases. The exact sequence of biochemical digestion of prey is yet to be elucidated, here we have shown a metabolic cluster of reactions that have been characterized so far: a) proton pumps, and b) chitinases from pitchers of Nepenthes [PMID 18183948]. The chitinases are essential for the degradation of the hard chitin exteriors of the insect preys.

Steps:
1. chitin + H2O => 2 chitodextrin (EC 3.2.1.14; 3.2.1.14-RXN)
   enzyme: endochitinase, encoded by ONIVA02G26260, ONIVA01G30920, ONIVA01G31130, ONIVA05G16220, ONIVA05G16230, ONIVA05G16240, ONIVA01G28590, ONIVA05G02490, ONIVA10G19450, ONIVA10G19600, ONIVA04G22900, ONIVA10G11490, ONIVA10G09380, ONIVA10G09400, ONIVA10G09430, ONIVA10G00480, ONIVA04G15520, ONIVA09G08680, ONIVA09G06260, ONIVA04G06700, ONIVA04G04590, ONIVA04G04600, ONIVA04G04610, ONIVA08G14980, ONIVA01G15240, ONIVA03G23230, ONIVA01G14250, ONIVA01G42660, ONIVA01G42670, ONIVA07G09700, ONIVA07G09820, ONIVA03G02240, ONIVA06G30930, ONIVA06G30940

Genes (34): ONIVA02G26260, ONIVA01G30920, ONIVA01G31130, ONIVA05G16220, ONIVA05G16230, ONIVA05G16240, ONIVA01G28590, ONIVA05G02490, ONIVA10G19450, ONIVA10G19600, ONIVA04G22900, ONIVA10G11490, ONIVA10G09380, ONIVA10G09400, ONIVA10G09430, ONIVA10G00480, ONIVA04G15520, ONIVA09G08680, ONIVA09G06260, ONIVA04G06700, ONIVA04G04590, ONIVA04G04600, ONIVA04G04610, ONIVA08G14980, ONIVA01G15240, ONIVA03G23230, ONIVA01G14250, ONIVA01G42660, ONIVA01G42670, ONIVA07G09700, ONIVA07G09820, ONIVA03G02240, ONIVA06G30930, ONIVA06G30940
